A KEGG organism pathway
Organism: Altererythrobacter epoxidivorans (Prokaryotes > Bacteria > Alphaproteobacteria > Altererythrobacter)
Derived from the reference map by orthology, which does not show that the pathway is active here.

Interactions and regulation (reference wiring, genes placed by orthology)
Key: -> activation, -| inhibition, => induced expression, =| repressed expression, --- binding, -+- dissociation, ..> indirect effect, -/- lost interaction, ... state change.
Orthophosphate is linked to the complex of AMC99_01023 [pstB] + AMC99_01024 [pstA] + AMC99_01025 [pstC] + AMC99_01026 [pstS] (relation type not given)
Lipoprotein is linked to the complex of AMC99_01326 [lolD] + AMC99_01327 [lolC_E_F] (relation type not given)
Lipopolysaccharide is linked to the complex of AMC99_02769 [lptB] + AMC99_00318 [lptG] + AMC99_00319 [lptF] (relation type not given)
Heme is linked to the complex of AMC99_01884 [ccmA] + AMC99_01885 [ccmB] + AMC99_00701 [ccmC] (relation type not given)
Betaine/Choline/L-Proline is linked to the complex of AMC99_02321 [opuA] + AMC99_02322 [opuC] (relation type not given)
Phospholipid is linked to the complex of AMC99_01971 [mlaF] + AMC99_01972 [mlaE] + AMC99_01970 [mlaD] (relation type not given)

Genes
AMC99_02322: ABC transporter permease protein [K05845]
AMC99_02321: L-proline glycine betaine ABC transport system permease protein ProV [K05847; EC 7.6.2.9]
AMC99_01970: ABC-type transport system periplasmic component [K02067]
AMC99_01972: ABC-type transport system permease component [K02066]
AMC99_01971: Methionine ABC transporter ATP-binding protein [K02065]
AMC99_01026: Phosphate ABC transporter, periplasmic phosphate-binding protein PstS [K02040]
AMC99_01025: Phosphate transport system permease protein PstC [K02037]
AMC99_01024: Phosphate transport system permease protein PstA [K02038]
AMC99_01023: Phosphate transport ATP-binding protein PstB [K02036; EC 7.3.2.1]
AMC99_01327: Lipoprotein releasing system transmembrane protein LolE [K09808]
AMC99_01326: Lipoprotein releasing system ATP-binding protein LolD [K09810; EC 7.6.2.-]
AMC99_00701: Cytochrome c-type biogenesis protein CcmC, putative heme lyase for CcmE [K02195]
AMC99_01885: ABC transporter involved in cytochrome c biogenesis, CcmB subunit [K02194]
AMC99_01884: ABC transporter involved in cytochrome c biogenesis, ATPase component CcmA [K02193; EC 7.6.2.5]
AMC99_00319: hypothetical protein [K07091]
AMC99_00318: putative Permease [K11720]
AMC99_02769: Lipopolysaccharide ABC transporter, ATP-binding protein LptB [K06861; EC 7.5.2.5]
AMC99_02253: Cell division protein FtsX [K09811]
AMC99_02254: Cell division transporter, ATP-binding protein FtsE [K09812]
AMC99_02124: Lipid A export ATP-binding/permease protein MsbA [K24821]
AMC99_01557: Type I secretion system ATPase, LssB family LapB [K12541]

This pathway is ABC transporters - Altererythrobacter epoxidivorans.
KEGG pathway aep02010
Class: Environmental Information Processing > Membrane transport
